Organism: Chenopodium quinoa
Source: MapMan bin assignment (MapMan store resource 546)

Genes assigned to this bin (2):
- aur62023309-ra
- aur62008992-ra

MapMan bin: Solute transport > primary active transport > P-type ATPase superfamily > P5 family > P5-type cation-transporting ATPase (MIA)
Identifier: 24.1.2.5.1
Parent bin: Solute transport > primary active transport > P-type ATPase superfamily > P5 family
